EMBL GEMs Glutamicibacter arilaitensis Re117: Starch and sucrose metabolism
Organism: Glutamicibacter arilaitensis Re117
3 reactions and 3 genes.
The model file names no subsystems; reactions are grouped by the subsystem or pathway that their identifiers have in BiGG, VMH, KEGG or MetaCyc, so a group may be only a fragment of its pathway.

1. Beta-glucosidase (BGLA), EC 3.2.1.74
   H2O + Cellobiose => 2 D-Glucose  (cytosol)
   Genes: AARI_RS01375 [WP_013347591_1]

2. Alpha glucosidase (MALT), EC 3.2.1.20
   H2O + Maltose => 2 D-Glucose  (cytosol)
   Genes: AARI_RS07170 [WP_041648632_1]

3. Maltose phosphorylase (MPL), EC 2.4.1.8
   Maltose + Phosphate => D-Glucose + Beta D Glucose 1 phosphate  (cytosol)
   Genes: AARI_RS00590 [WP_013347450_1]

Genes: AARI_RS01375, AARI_RS07170, AARI_RS00590